Fatty acid biosynthesis in Thermobispora bispora DSM 43833

Class: Lipid metabolism. Proteins placed by automatic annotation (unreviewed entries).

Member: beta-ketoacyl-[acyl-carrier-protein] synthase III (EC 2.3.1.180). Genes: fabH (Tbis_2370, D6Y3X3)
  malonyl-[ACP] + acetyl-CoA + H(+) = 3-oxobutanoyl-[ACP] + CO2 + CoA [RHEA:12080]
Member: 3-oxoacyl-[acyl-carrier-protein] reductase (EC 1.1.1.100). Genes: Tbis_1941 (D6Y1P7)
  a (3R)-hydroxyacyl-[ACP] + NADP(+) = a 3-oxoacyl-[ACP] + NADPH + H(+) [RHEA:17397]
Member: beta-ketoacyl-[acyl-carrier-protein] synthase I (EC 2.3.1.41); beta-ketoacyl-[acyl-carrier-protein] synthase II (EC 2.3.1.179). Genes: Tbis_2372 (D6Y3X5)
  a fatty acyl-[ACP] + malonyl-[ACP] + H(+) = a 3-oxoacyl-[ACP] + holo-[ACP] + CO2 [RHEA:22836]
  (9Z)-hexadecenoyl-[ACP] + malonyl-[ACP] + H(+) = 3-oxo-(11Z)-octadecenoyl-[ACP] + holo-[ACP] + CO2 [RHEA:55040]
Other members. Genes: acpP (Tbis_2371, D6Y3X4)
